# Photosynthesis > photophosphorylation > chlororespiration > NADH dehydrogenase-like (NDH) complex > subcomplex A

Organism: Salvia bowleyana
Source: MapMan bin assignment (PLAZA 5.0)

Photosynthesis > photophosphorylation > chlororespiration > NADH dehydrogenase-like (NDH) complex > subcomplex A > component NdhI (1):
- SalBow1G0791

Photosynthesis > photophosphorylation > chlororespiration > NADH dehydrogenase-like (NDH) complex > subcomplex A > component NdhJ (1):
- SalBow1G1376

Photosynthesis > photophosphorylation > chlororespiration > NADH dehydrogenase-like (NDH) complex > subcomplex A > component NdhL (1):
- SalBow8G0293

Photosynthesis > photophosphorylation > chlororespiration > NADH dehydrogenase-like (NDH) complex > subcomplex A > component NdhO (1):
SalBow6G6692

Identifier: 1.1.8.1.2
Parent bin: Photosynthesis > photophosphorylation > chlororespiration > NADH dehydrogenase-like (NDH) complex
Child terms with annotated genes: Photosynthesis > photophosphorylation > chlororespiration > NADH dehydrogenase-like (NDH) complex > subcomplex A > component NdhI (1); Photosynthesis > photophosphorylation > chlororespiration > NADH dehydrogenase-like (NDH) complex > subcomplex A > component NdhJ (1); Photosynthesis > photophosphorylation > chlororespiration > NADH dehydrogenase-like (NDH) complex > subcomplex A > component NdhL (1); Photosynthesis > photophosphorylation > chlororespiration > NADH dehydrogenase-like (NDH) complex > subcomplex A > component NdhO (1)
